Haecon_GEMv0.2 (haecon-GEM): Ether lipid metabolism
Organism: Haemonchus contortus
11 reactions and 9 genes.

1. MAR00703, EC 1.2.1.2
   2 H+ + 2 NADPH + palmitoyl-CoA → CoA + hexadecanol + 2 NADP+  (peroxisome)
   Genes: V3C99_017662
   Evidence: PMID 15220348

2. 1-Alkyl-2-acyl-sn-glycero-3-phosphate phosphohydrolase (MAR07598), EC 3.1.3.4
   2-acyl-1-alkyl-sn-glycero-3-phosphate + H2O → 1-alkyl-2-acylglycerol + Pi  (cytosol)
   Genes: V3C99_010606 or V3C99_014798

3. MAR07600, EC 2.7.8.2
   1-alkyl-2-acylglycerol + CDP-choline → 1-radyl-2-acyl-sn-glycero-3-phosphocholine + CMP + H+  (cytosol)
   Genes: V3C99_017086

4. plasmanylcholine 2-acylhydrolase (MAR07615), EC 3.1.1.4
   1-radyl-2-acyl-sn-glycero-3-phosphocholine + H2O → 1-organyl-2-lyso-sn-glycero-3-phosphocholine + H+ + fatty acid pool  (cytosol)
   Genes: V3C99_013268 or V3C99_018498

5. Acyl-CoA:1-alkyl-sn-glycero-3-phosphocholine O-acyltransferase (MAR07614), EC 2.3.1.23
   1-organyl-2-lyso-sn-glycero-3-phosphocholine + acyl-CoA pool → 1-radyl-2-acyl-sn-glycero-3-phosphocholine + CoA  (cytosol)
   Genes: V3C99_007516

6. MAR07604, EC 2.7.8.1
   1-alkenyl-2-acylglycerol + CDP-ethanolamine ⇌ CMP + H+ + O-1-alk-1-enyl-2-acyl-sn-glycero-3-phosphoethanolamine  (cytosol)
   Genes: V3C99_003914 or V3C99_017086

7. plasmenylethanolamine 2-acylhydrolase (MAR07603), EC 3.1.1.4
   H2O + O-1-alk-1-enyl-2-acyl-sn-glycero-3-phosphoethanolamine → 1-(1-alkenyl)-sn-glycero-3-phosphoethanolamine + H+ + fatty acid pool  (cytosol)
   Genes: V3C99_013268 or V3C99_018498

8. Acyl-CoA:1-alkenylglycerophosphoethanolamine O-acyltransferase (MAR07602), EC 2.3.1.23
   1-(1-alkenyl)-sn-glycero-3-phosphoethanolamine + acyl-CoA pool → CoA + O-1-alk-1-enyl-2-acyl-sn-glycero-3-phosphoethanolamine  (cytosol)
   Genes: V3C99_007516

9. MAR07605, EC 3.1.4.4
   H2O + O-1-alk-1-enyl-2-acyl-sn-glycero-3-phosphoethanolamine → 2-acyl-1-(1-alkenyl)-sn-glycero-3-phosphate + ethanolamine + H+  (cytosol)
   Genes: V3C99_011596

10. CDP-choline:1-alkyl-2-acetylglycerol cholinephosphotransferase (MAR07610), EC 2.7.8.2
   1-alkyl-2-acetyl-sn-glycerol + CDP-choline ⇌ 2-acetyl-1-alkyl-sn-glycero-3-phosphocholine + CMP + H+  (cytosol)
   Genes: V3C99_017086

11. fatty acyl-CoA reduction (MAR10061)
   2 H+ + 2 NADPH + acyl-CoA pool → CoA + 2 NADP+ + Hydroxy Alkyl Chain  (peroxisome)
   Genes: V3C99_017662